Organism: Filobasidium floriforme. Proteins placed by automatic annotation (unreviewed entries).

Member: lycopene beta-cyclase (EC 5.5.1.19); 15-cis-phytoene synthase (EC 2.5.1.32). Genes: FFLO_01391 (A0A8K0NSG2)
  all-trans-lycopene = gamma-carotene [RHEA:32219]
  gamma-carotene = all-trans-beta-carotene [RHEA:32239]
  2 (2E,6E,10E)-geranylgeranyl diphosphate = 15-cis-phytoene + 2 diphosphate [RHEA:34475]

Pathway: beta-carotene biosynthesis (carotenoid biosynthesis) in Filobasidium floriforme.
